A KEGG organism pathway
Organism: Flammeovirgaceae bacterium (Prokaryotes > Bacteria > Bacteroidota > unclassified Flammeovirgaceae)
The steps and any description are KEGG's general ones. This genome's genes are matched to them by orthology.

[Reactions]
- Daidzin => Daidzein. Daidzin + H2O <=> Daidzein + beta-D-Glucose (R13051, EC 3.2.1.21). Catalysed by beta-glucosidase: D770_00540, D770_13110, D770_13175, D770_15855, D770_25555, D770_26730; beta-glucosidase: D770_15880.
- Genistin => Genistein. Genistin + H2O <=> Genistein + beta-D-Glucose (R13052, EC 3.2.1.21). Catalysed by beta-glucosidase: D770_00540, D770_13110, D770_13175, D770_15855, D770_25555, D770_26730; beta-glucosidase: D770_15880.
- Rutin => Isoquercitrin. Rutin + H2O <=> Isoquercitrin + beta-L-Rhamnose (R13063, EC 3.2.1.40). Catalysed by alpha-L-rhamnosidase: D770_00575, D770_12485, D770_12515, D770_14465, D770_14565, D770_22145.
- Isoquercitrin => Quercetin. Isoquercitrin + H2O <=> Quercetin + beta-D-Glucose (R13065, EC 3.2.1.21). Catalysed by beta-glucosidase: D770_00540, D770_13110, D770_13175, D770_15855, D770_25555, D770_26730; beta-glucosidase: D770_15880.
- Naringin => Naringenin 7-O-beta-D-glucoside. Naringin + H2O <=> Naringenin 7-O-beta-D-glucoside + beta-L-Rhamnose (R13064, EC 3.2.1.40). Catalysed by alpha-L-rhamnosidase: D770_00575, D770_12485, D770_12515, D770_14465, D770_14565, D770_22145.
- Naringenin 7-O-beta-D-glucoside => Naringenin. Naringenin 7-O-beta-D-glucoside + H2O <=> Naringenin + beta-D-Glucose (R13081, EC 3.2.1.21). Catalysed by beta-glucosidase: D770_00540, D770_13110, D770_13175, D770_15855, D770_25555, D770_26730; beta-glucosidase: D770_15880.

This pathway is Degradation of flavonoids - Flammeovirgaceae bacterium.
KEGG pathway fbt00946
Class: Metabolism > Biosynthesis of other secondary metabolites
